A KEGG organism pathway
Organism: Alcaligenes aquatilis (Prokaryotes > Bacteria > Betaproteobacteria > Alcaligenes)
Genes are placed on KEGG's reference pathway by orthology. The organism may not use every step.
Only part of this genome's gene assignments is listed here.

Reaction sequence 1
Step 1: Chorismate <=> 4-Hydroxybenzoate. 4-Hydroxybenzoate + Pyruvate <=> Chorismate (R01302, EC 4.1.3.40). Catalysed by chorismate lyase: D3M96_11345.
Step 2: 4-Hydroxybenzoate + all-trans-Polyprenyl diphosphate => 4-Hydroxy-3-polyprenylbenzoate. all-trans-Polyprenyl diphosphate + 4-Hydroxybenzoate <=> 4-Hydroxy-3-polyprenylbenzoate + Diphosphate (R05000, EC 2.5.1.39). Catalysed by 4-hydroxybenzoate polyprenyltransferase: D3M96_18925.
Step 3: 4-Hydroxy-3-polyprenylbenzoate => 2-Polyprenylphenol. 2-Polyprenylphenol + CO2 <=> 4-Hydroxy-3-polyprenylbenzoate (R04985, EC 4.1.1.98). Catalysed by 4-hydroxy-3-polyprenylbenzoate decarboxylase: D3M96_04390; flavin prenyltransferase: D3M96_17830.
Step 4: 2-Polyprenylphenol => 2-Polyprenyl-6-hydroxyphenol. 2-Polyprenylphenol + NADPH + H+ + Oxygen <=> 2-Polyprenyl-6-hydroxyphenol + NADP+ + H2O (R08768, EC 1.14.13.240). Catalysed by 2-polyprenylphenol 6-hydroxylase: D3M96_01250.
Step 5: 2-Polyprenyl-6-hydroxyphenol => 2-Polyprenyl-6-methoxyphenol. 2-Polyprenyl-6-hydroxyphenol + S-Adenosyl-L-methionine <=> 2-Polyprenyl-6-methoxyphenol + S-Adenosyl-L-homocysteine (R08769, EC 2.1.1.222). Catalysed by 2-polyprenyl-6-hydroxyphenyl methylase / 3-demethylubiquinone-9 3-methyltransferase: ubiG (D3M96_12855).
Step 6: 2-Polyprenyl-6-methoxyphenol => 2-Methoxy-6-all-trans-polyprenyl-1,4-benzoquinol. 2-Polyprenyl-6-methoxyphenol + Oxygen <=> 2-Methoxy-6-all-trans-polyprenyl-1,4-benzoquinol + H2O (R12658, EC 1.14.13.-). Catalysed by 2-octaprenyl-6-methoxyphenol hydroxylase: D3M96_15285.
Step 7: 2-Methoxy-6-all-trans-polyprenyl-1,4-benzoquinol => 5-Methoxy-2-methyl-3-(all-trans-polyprenyl)benzene-1,4-diol. S-Adenosyl-L-methionine + 2-Methoxy-6-all-trans-polyprenyl-1,4-benzoquinol <=> S-Adenosyl-L-homocysteine + 5-Methoxy-2-methyl-3-(all-trans-polyprenyl)benzene-1,4-diol (R09737, EC 2.1.1.201). Catalysed by demethylmenaquinone methyltransferase / 2-methoxy-6-polyprenyl-1,4-benzoquinol methylase: ubiE (D3M96_17360).
Step 8: 5-Methoxy-2-methyl-3-(all-trans-polyprenyl)benzene-1,4-diol => 3-Demethylubiquinol. 5-Methoxy-2-methyl-3-(all-trans-polyprenyl)benzene-1,4-diol + Reduced acceptor + Oxygen <=> 3-Demethylubiquinol + Acceptor + H2O (R12067, EC 1.14.99.60). Catalysed by 3-demethoxyubiquinol 3-hydroxylase: coq7 (D3M96_03650).
Step 9: 3-Demethylubiquinol => Ubiquinol. S-Adenosyl-L-methionine + 3-Demethylubiquinol <=> S-Adenosyl-L-homocysteine + Ubiquinol (R12657, EC 2.1.1.64). Catalysed by 2-polyprenyl-6-hydroxyphenyl methylase / 3-demethylubiquinone-9 3-methyltransferase: ubiG.

Reaction sequence 2
Step 1: Chorismate <=> 4-Hydroxybenzoate. Reaction R01302 (D3M96_11345), as in step 1 of reaction sequence 1.
Step 2: 4-Hydroxybenzoate + all-trans-Polyprenyl diphosphate => 4-Hydroxy-3-polyprenylbenzoate. Reaction R05000 (D3M96_18925), as in step 2 of reaction sequence 1.
Step 3: 4-Hydroxy-3-polyprenylbenzoate => 2-Polyprenylphenol. Reaction R04985 (D3M96_04390, D3M96_17830), as in step 3 of reaction sequence 1.
Step 4: 2-Polyprenylphenol => 2-Polyprenyl-6-hydroxyphenol. 2-Polyprenylphenol + Prephenate + Acceptor <=> 2-Polyprenyl-6-hydroxyphenol + Phenylpyruvate + CO2 + Reduced acceptor (R13439, EC 1.97.1.15). Catalysed by 2-(all-trans-polyprenyl)phenol 6-hydroxylase (prephenate) UbiU: D3M96_01170; 2-(all-trans-polyprenyl)phenol 6-hydroxylase (prephenate) UbiV: D3M96_01175.
Step 5: 2-Polyprenyl-6-hydroxyphenol => 2-Polyprenyl-6-methoxyphenol. Reaction R08769 (ubiG), as in step 5 of reaction sequence 1.
Step 6: 2-Polyprenyl-6-methoxyphenol => 2-Methoxy-6-all-trans-polyprenyl-1,4-benzoquinol. 2-Polyprenyl-6-methoxyphenol + Prephenate + Acceptor <=> 2-Methoxy-6-all-trans-polyprenyl-1,4-benzoquinol + Phenylpyruvate + CO2 + Reduced acceptor (R13440, EC 1.97.1.15). Catalysed by 2-(all-trans-polyprenyl)phenol 6-hydroxylase (prephenate) UbiU: D3M96_01170; 2-(all-trans-polyprenyl)phenol 6-hydroxylase (prephenate) UbiV: D3M96_01175.
Step 7: 2-Methoxy-6-all-trans-polyprenyl-1,4-benzoquinol => 5-Methoxy-2-methyl-3-(all-trans-polyprenyl)benzene-1,4-diol. Reaction R09737 (ubiE), as in step 7 of reaction sequence 1.
Step 8: 5-Methoxy-2-methyl-3-(all-trans-polyprenyl)benzene-1,4-diol => 3-Demethylubiquinol. 5-Methoxy-2-methyl-3-(all-trans-polyprenyl)benzene-1,4-diol + Prephenate + Acceptor <=> 3-Demethylubiquinol + Phenylpyruvate + CO2 + Reduced acceptor (R13441, EC 1.97.1.15). Catalysed by 2-(all-trans-polyprenyl)phenol 6-hydroxylase (prephenate) UbiU: D3M96_01170; 2-(all-trans-polyprenyl)phenol 6-hydroxylase (prephenate) UbiV: D3M96_01175.
Step 9: 3-Demethylubiquinol => Ubiquinol. Reaction R12657 (ubiG), as in step 9 of reaction sequence 1.

Further reactions
Chorismate <=> Isochorismate (R01717, EC 5.4.4.2). Catalysed by isochorismate synthase: D3M96_01285.
Demethylmenaquinol => Menaquinol. Demethylmenaquinol + S-Adenosyl-L-methionine <=> Menaquinol + S-Adenosyl-L-homocysteine (R09736, EC 2.1.1.163). Catalysed by demethylmenaquinone methyltransferase / 2-methoxy-6-polyprenyl-1,4-benzoquinol methylase: ubiE.
Phylloquinone => Phylloquinol. Phylloquinone + NADH + H+ <=> Phylloquinol + NAD+ (R03816, EC 1.6.5.2). Catalysed by NAD(P)H dehydrogenase (quinone): D3M96_06290.
Links 2-Polyprenyl-3-methyl-6-methoxy-1,4-benzoquinone and 2-Polyprenyl-3-methyl-5-hydroxy-6-methoxy-1,4-benzoquinone. 2-Polyprenyl-3-methyl-6-methoxy-1,4-benzoquinone + Reduced acceptor + Oxygen <=> 2-Polyprenyl-3-methyl-5-hydroxy-6-methoxy-1,4-benzoquinone + Acceptor + H2O (R08775, EC 1.14.13.-). Catalysed by 3-demethoxyubiquinol 3-hydroxylase: coq7.
Menaquinone => Menaquinol. Menaquinone + H+ + NADH <=> Menaquinol + NAD+ (R02964, EC 1.6.5.2). Catalysed by NAD(P)H dehydrogenase (quinone): D3M96_06290.
3-(4-Hydroxyphenyl)pyruvate => Homogentisate. 3-(4-Hydroxyphenyl)pyruvate + Oxygen <=> Homogentisate + CO2 (R02521, EC 1.13.11.27). Catalysed by 4-hydroxyphenylpyruvate dioxygenase: hppD (D3M96_15170).
4-Hydroxybenzoyl-CoA => 4-Hydroxybenzoate. 4-Hydroxybenzoyl-CoA + H2O <=> 4-Hydroxybenzoate + CoA (R01301, EC 3.1.2.23). Catalysed by 4-hydroxybenzoyl-CoA thioesterase: D3M96_00250.
2-Polyprenyl-6-methoxyphenol + Oxygen <=> 2-Polyprenyl-6-methoxy-1,4-benzoquinone + H2O (R08773, EC 1.14.13.-). Catalysed by 2-octaprenyl-6-methoxyphenol hydroxylase: D3M96_15285.
2-Polyprenyl-6-methoxy-1,4-benzoquinone + S-Adenosyl-L-methionine <=> 2-Polyprenyl-3-methyl-6-methoxy-1,4-benzoquinone + S-Adenosyl-L-homocysteine (R08774). Catalysed by demethylmenaquinone methyltransferase / 2-methoxy-6-polyprenyl-1,4-benzoquinol methylase: ubiE.

This pathway is Ubiquinone and other terpenoid-quinone biosynthesis - Alcaligenes aquatilis.
KEGG pathway aaqu00130
Class: Metabolism > Metabolism of cofactors and vitamins

Modules complete in this genome
Ubiquinone biosynthesis, prokaryotes, chorismate (+ polyprenyl-PP) => ubiquinol (M00117)
